# Coenzyme metabolism > chlorophyll metabolism > chlorophyll catabolism > chlorophyll b reductase complex

Organism: Brassica napus
Source: MapMan bin assignment (PLAZA 5.0)

Coenzyme metabolism > chlorophyll metabolism > chlorophyll catabolism > chlorophyll b reductase complex > component NYC1 (3):
A04p08840, A08p07050, C08p08610

Coenzyme metabolism > chlorophyll metabolism > chlorophyll catabolism > chlorophyll b reductase complex > component NOL (2):
A03p01920 C03p02290

Identifier: 7.13.2.4
Parent bin: Coenzyme metabolism > chlorophyll metabolism > chlorophyll catabolism
Child terms with annotated genes: Coenzyme metabolism > chlorophyll metabolism > chlorophyll catabolism > chlorophyll b reductase complex > component NYC1 (3); Coenzyme metabolism > chlorophyll metabolism > chlorophyll catabolism > chlorophyll b reductase complex > component NOL (2)
